A KEGG organism pathway
Organism: Agromyces archimandritae (Prokaryotes > Bacteria > Actinomycetota > Agromyces)
Derived from the reference map by orthology, which does not show that the pathway is active here.

## Reaction sequence 1 (genes listed for only part of it)
1) GTP => Formamidopyrimidine nucleoside triphosphate. GTP + H2O <=> Formamidopyrimidine nucleoside triphosphate (R00428, EC 3.5.4.16). Catalysed by GTP cyclohydrolase IA: G127AT_04980.
2) Formamidopyrimidine nucleoside triphosphate => 2,5-Diaminopyrimidine nucleoside triphosphate. Formamidopyrimidine nucleoside triphosphate + H2O <=> 2,5-Diaminopyrimidine nucleoside triphosphate + Formate (R05046, EC 3.5.4.16). Catalysed by GTP cyclohydrolase IA: G127AT_04980.
3) 2,5-Diaminopyrimidine nucleoside triphosphate <=> 2,5-Diamino-6-(5'-triphosphoryl-3',4'-trihydroxy-2'-oxopentyl)-amino-4-oxopyrimidine (R05048, EC 3.5.4.16). Catalysed by GTP cyclohydrolase IA: G127AT_04980.
4) 2,5-Diamino-6-(5'-triphosphoryl-3',4'-trihydroxy-2'-oxopentyl)-amino-4-oxopyrimidine => 7,8-Dihydroneopterin 3'-triphosphate. 7,8-Dihydroneopterin 3'-triphosphate + H2O <=> 2,5-Diamino-6-(5'-triphosphoryl-3',4'-trihydroxy-2'-oxopentyl)-amino-4-oxopyrimidine (R04639, EC 3.5.4.16). Catalysed by GTP cyclohydrolase IA: G127AT_04980.
5) 7,8-Dihydroneopterin 3'-triphosphate => Dihydroneopterin phosphate. Reaction R04638. No gene is listed for this step.
6) Dihydroneopterin phosphate => 7,8-Dihydroneopterin. Reaction R04621. No gene is listed for this step.
Alternative to steps 5-6: 7,8-Dihydroneopterin 3'-triphosphate => 7,8-Dihydroneopterin. 7,8-Dihydroneopterin 3'-triphosphate + 3 H2O <=> 7,8-Dihydroneopterin + 3 Orthophosphate (R04620, EC 3.1.3.1). Catalysed by alkaline phosphatase: phoA (G127AT_05620).
7) 7,8-Dihydroneopterin => 6-(Hydroxymethyl)-7,8-dihydropterin. 7,8-Dihydroneopterin <=> Glycolaldehyde + 6-(Hydroxymethyl)-7,8-dihydropterin (R03504, EC 4.1.2.25). Catalysed by 7,8-dihydroneopterin aldolase/epimerase/oxygenase: folB (G127AT_04970).
8) 6-(Hydroxymethyl)-7,8-dihydropterin => 6-Hydroxymethyl-7,8-dihydropterin diphosphate. ATP + 6-(Hydroxymethyl)-7,8-dihydropterin <=> AMP + 6-Hydroxymethyl-7,8-dihydropterin diphosphate (R03503, EC 2.7.6.3). Catalysed by 2-amino-4-hydroxy-6-hydroxymethyldihydropteridine diphosphokinase: folK (G127AT_04965).
9) From the product of step 7: 6-(Hydroxymethyl)-7,8-dihydropterin => Dihydropteroate. 6-(Hydroxymethyl)-7,8-dihydropterin + 4-Aminobenzoate <=> Dihydropteroate + H2O (R03066, EC 2.5.1.15). Catalysed by dihydropteroate synthase: folP (G127AT_04975), folP (G127AT_11890).
10) From the product of step 8: 6-Hydroxymethyl-7,8-dihydropterin diphosphate => Dihydropteroate. 6-Hydroxymethyl-7,8-dihydropterin diphosphate + 4-Aminobenzoate <=> Diphosphate + Dihydropteroate (R03067, EC 2.5.1.15). Catalysed by dihydropteroate synthase: folP.
11) Dihydropteroate => Dihydrofolate. ATP + Dihydropteroate + L-Glutamate <=> ADP + Orthophosphate + Dihydrofolate (R02237, EC 6.3.2.12, 6.3.2.17). Catalysed by dihydrofolate synthase / folylpolyglutamate synthase: G127AT_15795.
12) Dihydrofolate <=> Tetrahydrofolate. Tetrahydrofolate + NAD+ <=> Dihydrofolate + NADH + H+ (R00936, EC 1.5.1.3). Catalysed by dihydrofolate reductase: G127AT_01965. Alternatively: Tetrahydrofolate + NADP+ <=> Dihydrofolate + NADPH + H+ (R00939, EC 1.5.1.3). Catalysed by dihydrofolate reductase: G127AT_01965.

## Reaction sequence 2 (genes listed for only part of it)
1) GTP => (8S)-3',8-Cyclo-7,8-dihydroguanosine 5'-triphosphate. GTP + S-Adenosyl-L-methionine + Reduced acceptor <=> (8S)-3',8-Cyclo-7,8-dihydroguanosine 5'-triphosphate + 5'-Deoxyadenosine + L-Methionine + Acceptor (R09394, EC 4.1.99.22). Catalysed by GTP 3',8-cyclase: moaA (G127AT_11115).
2) (8S)-3',8-Cyclo-7,8-dihydroguanosine 5'-triphosphate => Precursor Z. (8S)-3',8-Cyclo-7,8-dihydroguanosine 5'-triphosphate + H2O <=> Precursor Z + Diphosphate (R11372, EC 4.6.1.17). Catalysed by cyclic pyranopterin monophosphate synthase: moaC (G127AT_11135).
3) Precursor Z => Molybdopterin. Precursor Z + 2 Thiocarboxy-[sulfur-carrier protein] <=> Molybdopterin + 2 Sulfur-carrier protein (R09395, EC 2.8.1.12). Catalysed by molybdopterin synthase catalytic subunit: G127AT_11110.
4) Molybdopterin => Adenylated molybdopterin. Reaction R09726. No gene is listed for this step.
5) Adenylated molybdopterin => Molybdoenzyme molybdenum cofactor. Adenylated molybdopterin + Molybdate <=> Molybdoenzyme molybdenum cofactor + AMP + H2O (R09735, EC 2.10.1.1). Catalysed by molybdopterin molybdotransferase: G127AT_11140.

## Further reactions
GTP => 2,5-Diamino-6-(5-phospho-D-ribosylamino)pyrimidin-4(3H)-one. GTP + 4 H2O <=> Formate + 2,5-Diamino-6-(5-phospho-D-ribosylamino)pyrimidin-4(3H)-one + 2 Orthophosphate (R00425, EC 3.5.4.25). Catalysed by 3,4-dihydroxy 2-butanone 4-phosphate synthase / GTP cyclohydrolase II: ribA (G127AT_03680).
7,8-Dihydroneopterin => 7,8-Dihydroxanthopterin. 7,8-Dihydroneopterin + Oxygen <=> 7,8-Dihydroxanthopterin + Formate + Glycolaldehyde (R11037, EC 1.13.11.81). Catalysed by 7,8-dihydroneopterin aldolase/epimerase/oxygenase: folB.
7,8-Dihydroneopterin <=> 7,8-Dihydromonapterin (R11073, EC 5.1.99.8). Catalysed by 7,8-dihydroneopterin aldolase/epimerase/oxygenase: folB.
Dihydrofolate <=> Folate. Dihydrofolate + NAD+ <=> Folate + NADH + H+ (R02235, EC 1.5.1.3). Catalysed by dihydrofolate reductase: G127AT_01965.
Folate => Tetrahydrofolate. Tetrahydrofolate + 2 NAD+ <=> Folate + 2 NADH + 2 H+ (R00937, EC 1.5.1.3). Catalysed by dihydrofolate reductase: G127AT_01965.
Tetrahydrofolate <=> THF-L-glutamate. ATP + Tetrahydrofolate + L-Glutamate <=> ADP + Orthophosphate + THF-L-glutamate (R00942, EC 6.3.2.17). Catalysed by dihydrofolate synthase / folylpolyglutamate synthase: G127AT_15795.
Folate => Tetrahydrofolate. Tetrahydrofolate + 2 NADP+ <=> Folate + 2 NADPH + 2 H+ (R00940, EC 1.5.1.3). Catalysed by dihydrofolate reductase: G127AT_01965.
Dihydrofolate <=> Folate. Dihydrofolate + NADP+ <=> Folate + NADPH + H+ (R02236, EC 1.5.1.3). Catalysed by dihydrofolate reductase: G127AT_01965.
4a-Hydroxytetrahydrobiopterin => Dihydrobiopterin. 4a-Hydroxytetrahydrobiopterin <=> Dihydrobiopterin + H2O (R04734, EC 4.2.1.96). Catalysed by 4a-hydroxytetrahydrobiopterin dehydratase: G127AT_02050.
7,8-Dihydrobiopterin => Tetrahydrobiopterin. Tetrahydrobiopterin + NADP+ <=> 7,8-Dihydrobiopterin + NADPH + H+ (R11765, EC 1.5.1.3). Catalysed by dihydrofolate reductase: G127AT_01965.
Chorismate => 4-Amino-4-deoxychorismate. Chorismate + L-Glutamine <=> 4-Amino-4-deoxychorismate + L-Glutamate (R01716, EC 2.6.1.85). Catalysed by para-aminobenzoate synthetase component II: G127AT_07590; para-aminobenzoate synthetase: G127AT_01040.
4-Amino-4-deoxychorismate => 4-Aminobenzoate. 4-Amino-4-deoxychorismate <=> 4-Aminobenzoate + Pyruvate (R05553, EC 4.1.3.38). Catalysed by 4-amino-4-deoxychorismate lyase: G127AT_11680.
THF-polyglutamate <=> THF-polyglutamate. ATP + THF-polyglutamate(n) + L-Glutamate <=> ADP + Orthophosphate + THF-polyglutamate(n+1) (R04241, EC 6.3.2.17). Catalysed by dihydrofolate synthase / folylpolyglutamate synthase: G127AT_15795.

This pathway is Folate biosynthesis - Agromyces archimandritae.
KEGG pathway aarc00790
Class: Metabolism > Metabolism of cofactors and vitamins

## Modules complete in this genome
Tetrahydrofolate biosynthesis, GTP => THF (M00126)
